Galactose metabolism - Paramisgurnus dabryanus (large-scale loach)
KEGG pathway pdab00052
Organism: Paramisgurnus dabryanus (large-scale loach) (Eukaryotes > Animals > Fishes > Cypriniformes)
The steps and any description are KEGG's general ones. This genome's genes are matched to them by orthology.
Class: Metabolism > Carbohydrate metabolism

## Galactose degradation, Leloir pathway, galactose => alpha-D-glucose-1P (module M00632, complete in this genome)
1) D-Galactose <=> alpha-D-Galactose (R10619, EC 5.1.3.3). Catalysed by aldose 1-epimerase: galm (135787370).
2) alpha-D-Galactose => alpha-D-Galactose 1-phosphate. ATP + alpha-D-Galactose <=> ADP + alpha-D-Galactose 1-phosphate (R01092, EC 2.7.1.6). Catalysed by galactokinase: galk1 (135744597).
3) alpha-D-Galactose 1-phosphate + UDP-glucose <=> UDP-alpha-D-galactose + D-Glucose 1-phosphate. UDP-glucose + alpha-D-Galactose 1-phosphate <=> D-Glucose 1-phosphate + UDP-alpha-D-galactose (R00955, EC 2.7.7.12). Catalysed by UDPglucose--hexose-1-phosphate uridylyltransferase: galt (135779501).
4) UDP-alpha-D-galactose <=> UDP-glucose. UDP-glucose <=> UDP-alpha-D-galactose (R00291, EC 5.1.3.2). Catalysed by UDP-glucose 4-epimerase: gale (135727280).

## Further reactions
* D-Galactose <=> Galactitol. D-Galactose + NADH + H+ <=> Galactitol + NAD+ (R01093, EC 1.1.1.21). Catalysed by aldehyde reductase: akr1b1.2 (135779111).
* D-Tagatose 6-phosphate <=> D-Tagatose 1,6-bisphosphate. D-Tagatose 6-phosphate + ATP <=> D-Tagatose 1,6-bisphosphate + ADP (R03236, EC 2.7.1.11). Catalysed by 6-phosphofructokinase 1: pfkla (135733607), pfklb (135740736), pfkpb (135744298), pfkmb (135757878), pfkma (135775449), pfkpa (135785342).
* D-Tagatose 6-phosphate <=> D-Tagatose 1,6-bisphosphate. CTP + D-Tagatose 6-phosphate <=> CDP + D-Tagatose 1,6-bisphosphate (R03237, EC 2.7.1.11). Catalysed by 6-phosphofructokinase 1: pfkla, pfklb, pfkpb, pfkmb, pfkma, pfkpa.
* D-Tagatose 6-phosphate <=> D-Tagatose 1,6-bisphosphate. UTP + D-Tagatose 6-phosphate <=> UDP + D-Tagatose 1,6-bisphosphate (R03238, EC 2.7.1.11). Catalysed by 6-phosphofructokinase 1: pfkla, pfklb, pfkpb, pfkmb, pfkma, pfkpa.
* D-Tagatose 6-phosphate <=> D-Tagatose 1,6-bisphosphate. ITP + D-Tagatose 6-phosphate <=> IDP + D-Tagatose 1,6-bisphosphate (R03239, EC 2.7.1.11). Catalysed by 6-phosphofructokinase 1: pfkla, pfklb, pfkpb, pfkmb, pfkma, pfkpa.
* D-Galactose <=> Galactitol. D-Galactose + NADPH + H+ <=> Galactitol + NADP+ (R01095, EC 1.1.1.21). Catalysed by aldehyde reductase: akr1b1.2.
* UDP-alpha-D-galactose => Lactose. UDP-alpha-D-galactose + D-Glucose <=> UDP + Lactose (R00503, EC 2.4.1.22). Catalysed by beta-1,4-galactosyltransferase 1: b4galt1l (135719338), b4galt1 (135735820); beta-1,4-galactosyltransferase 2: b4galt2 (135767011).
* Lactose => alpha-D-Glucose + D-Galactose. Lactose + H2O <=> alpha-D-Glucose + D-Galactose (R01678, EC 3.2.1.108, 3.2.1.23). Catalysed by lactase-phlorizin hydrolase: 135733544; beta-galactosidase: glb1 (135785719).
* alpha-D-Glucose <=> alpha-D-Glucose 6-phosphate. ATP + alpha-D-Glucose <=> ADP + alpha-D-Glucose 6-phosphate (R01786, EC 2.7.1.1, 2.7.1.2). Catalysed by hexokinase: hk2 (135732639), hkdc1 (135787104), hk1 (135787105); glucokinase: gck (135741428).
* alpha-D-Glucose 6-phosphate <=> alpha-D-Glucose. alpha-D-Glucose 6-phosphate + H2O <=> alpha-D-Glucose + Orthophosphate (R01788, EC 3.1.3.9). Catalysed by glucose-6-phosphatase: g6pc1a.2 (135720557), g6pc1a.1 (135720558), g6pc3 (135734595), g6pc1b (135767480).
* alpha-D-Galactosyl-(1->3)-1D-myo-inositol <=> D-Galactose + myo-Inositol. alpha-D-Galactosyl-(1->3)-1D-myo-inositol + H2O <=> myo-Inositol + D-Galactose (R01194, EC 3.2.1.22). Catalysed by alpha-galactosidase: gla (135758345).
* Raffinose => Sucrose. Raffinose + H2O <=> D-Galactose + Sucrose (R01103, EC 3.2.1.22). Catalysed by alpha-galactosidase: gla.
* Sucrose => D-Glucose + D-Fructose. Sucrose + H2O <=> D-Fructose + D-Glucose (R00801, EC 3.2.1.20). Catalysed by maltase-glucoamylase: si (135739801); lysosomal alpha-glucosidase: gaa (135734036), gaa2 (135735733); neutral alpha-glucosidase C: ganc (135778174).
* Melibiose => D-Galactose + D-Glucose. Melibiose + H2O <=> D-Galactose + D-Glucose (R01101, EC 3.2.1.22). Catalysed by alpha-galactosidase: gla.
* Stachyose => D-Galactose + Raffinose. Stachyose + H2O <=> Raffinose + D-Galactose (R03634, EC 3.2.1.22). Catalysed by alpha-galactosidase: gla.
* D-Gal alpha 1->6D-Gal alpha 1->6D-Glucose => Melibiose + D-Galactose. D-Gal alpha 1->6D-Gal alpha 1->6D-Glucose + H2O <=> D-Galactose + Melibiose (R05549, EC 3.2.1.22). Catalysed by alpha-galactosidase: gla.
* D-Glucose 1-phosphate <=> UDP-glucose. UTP + D-Glucose 1-phosphate <=> Diphosphate + UDP-glucose (R00289, EC 2.7.7.9). Catalysed by UTP--glucose-1-phosphate uridylyltransferase: ugp2b (135737395), ugp2a (135785787).
* D-Glucose 1-phosphate <=> alpha-D-Glucose 6-phosphate (R00959, EC 5.4.2.2). Catalysed by phosphoglucomutase: 135750006, pgm1 (135789259); phosphoglucomutase / phosphopentomutase: pgm2 (135735906).
* 3-beta-D-Galactosyl-sn-glycerol <=> Glycerol + D-Galactose. 3-beta-D-Galactosyl-sn-glycerol + H2O <=> D-Galactose + Glycerol (R01104, EC 3.2.1.22). Catalysed by alpha-galactosidase: gla.
* Epimelibiose <=> D-Mannose + D-Galactose. Epimelibiose + H2O <=> D-Mannose + D-Galactose (R01329, EC 3.2.1.22). Catalysed by alpha-galactosidase: gla.
* Melibiitol <=> D-Sorbitol + D-Galactose. Melibiitol + H2O <=> D-Sorbitol + D-Galactose (R02926, EC 3.2.1.22). Catalysed by alpha-galactosidase: gla.

## Modules complete in this genome
* Galactose degradation, Leloir pathway, galactose => alpha-D-glucose-1P (M00632)
* UDP-Gal biosynthesis, Gal => UDP-Gal (M00554)
